Carbohydrates and related molecules in Catenovulum agarivorans YM01
Subsystem of EMBL GEMs Catenovulum agarivorans YM01, a genome-scale metabolic model of Catenovulum agarivorans YM01. It holds 4 reactions and 3 genes.
The model file names no subsystems; reactions are grouped by the subsystem or pathway that their identifiers have in BiGG, VMH, KEGG or MetaCyc, so a group may be only a fragment of its pathway.

- Starch → Dextrin in the extracellular space. Alpha amylase (EC 3.2.1.1), encoded by WP_016957629.1.
- 2-Methylcitrate ⇌ Methylisocitrate in the cytosol. Methyl cis aconitase, no gene assigned.
- 2 H2O + Dextrin → 2 D-Glucose in the cytosol. Maltodextrin glucosidase  dextrin, encoded by WP_016956037.1.
- H+ + L-tartrate → CO2 + (R)-Glycerate in the cytosol. Tartrate decarboxylase (EC 4.1.1.73), encoded by WP_016956551.1.

Genes: WP_016957629.1, WP_016956037.1, WP_016956551.1